# One carbon pool by folate - Kineothrix sedimenti
KEGG pathway ksi00670
Organism: Kineothrix sedimenti (Prokaryotes > Bacteria > Clostridia > Kineothrix)
Derived from the reference map by orthology, which does not show that the pathway is active here.
Only part of this genome's gene assignments is listed here.
Class: Metabolism > Metabolism of cofactors and vitamins

C1-unit interconversion, prokaryotes (module M00140, partly present):
1. Tetrahydrofolate <=> 5,10-Methylenetetrahydrofolate. 5,10-Methylenetetrahydrofolate + Glycine + H2O <=> Tetrahydrofolate + L-Serine (R00945, EC 2.1.2.1). Catalysed by glycine hydroxymethyltransferase: glyA (V6984_16585).
2. 5,10-Methylenetetrahydrofolate <=> 5,10-Methenyltetrahydrofolate. 5,10-Methylenetetrahydrofolate + NADP+ <=> 5,10-Methenyltetrahydrofolate + NADPH (R01220, EC 1.5.1.5). Catalysed by methylenetetrahydrofolate dehydrogenase (NADP+) / methenyltetrahydrofolate cyclohydrolase: folD (V6984_13545).
3. 5,10-Methenyltetrahydrofolate <=> 10-Formyltetrahydrofolate. 5,10-Methenyltetrahydrofolate + H2O <=> 10-Formyltetrahydrofolate + H+ (R01655, EC 3.5.4.9). Catalysed by methylenetetrahydrofolate dehydrogenase (NADP+) / methenyltetrahydrofolate cyclohydrolase: folD.
4. 10-Formyltetrahydrofolate <=> Tetrahydrofolate. Reaction R00943.

Further reactions:
- L-Methionine => S-Adenosyl-L-methionine. Orthophosphate + Diphosphate + S-Adenosyl-L-methionine <=> ATP + L-Methionine + H2O (R00177, EC 2.5.1.6). Catalysed by S-adenosylmethionine synthetase: metK (V6984_02670).
- 5,10-Methylenetetrahydrofolate <=> Dihydrofolate. dUMP + 5,10-Methylenetetrahydrofolate <=> Dihydrofolate + dTMP (R02101, EC 2.1.1.45). Catalysed by thymidylate synthase: thyA (V6984_16525).
- 5,10-Methenyltetrahydrofolate => Tetrahydrofolate. 5'-Phosphoribosylglycinamide + 5,10-Methenyltetrahydrofolate + H2O <=> 5'-Phosphoribosyl-N-formylglycinamide + Tetrahydrofolate (R04326, EC 2.1.2.2). Catalysed by phosphoribosylglycinamide formyltransferase 1: purN (V6984_08090).
- 10-Formyltetrahydrofolate <=> Tetrahydrofolate. 10-Formyltetrahydrofolate + 5'-Phosphoribosylglycinamide <=> Tetrahydrofolate + 5'-Phosphoribosyl-N-formylglycinamide (R04325, EC 2.1.2.2). Catalysed by phosphoribosylglycinamide formyltransferase 1: purN.
- 10-Formyltetrahydrofolate <=> Tetrahydrofolate. 10-Formyltetrahydrofolate + 1-(5'-Phosphoribosyl)-5-amino-4-imidazolecarboxamide <=> Tetrahydrofolate + 1-(5'-Phosphoribosyl)-5-formamido-4-imidazolecarboxamide (R04560, EC 2.1.2.3). Catalysed by phosphoribosylaminoimidazolecarboxamide formyltransferase / IMP cyclohydrolase: purH (V6984_17720).
